# HYAL2
Organism: Homo sapiens

Predicted complexes listed under this subunit:
HYAL2, LRFN3, DPEP2, DPEP3 [hu.MAP2]